Organism: Frateuria aurantia DSM 6220. Proteins placed by automatic annotation (unreviewed entries).

Sub-pathway: alpha-ribazole from 5,6-dimethylbenzimidazole
Step 1 of 2: nicotinate-nucleotide--dimethylbenzimidazole phosphoribosyltransferase (EC 2.4.2.21). Genes: cobT (Fraau_1294, H8L522)
  5,6-dimethylbenzimidazole + nicotinate beta-D-ribonucleotide = alpha-ribazole 5'-phosphate + nicotinate + H(+) [RHEA:11196]

Pathway: alpha-ribazole biosynthesis (nucleoside biosynthesis) in Frateuria aurantia DSM 6220.
